# Integrated stress response (ISR) signaling pathway - Tautonia plasticadhaerens
KEGG pathway tpla04156
Organism: Tautonia plasticadhaerens (Prokaryotes > Bacteria > Planctomycetota > Tautonia)
Genes are placed on KEGG's reference pathway by orthology. The organism may not use every step.
Class: Cellular Processes > Cell growth and death

[Genes]
dnaK_1 (ElP_03500): molecular chaperone DnaK [K04043]
groL_1 (ElP_05070): chaperonin GroEL [K04077; EC 5.6.1.7]
groL_2 (ElP_15090): chaperonin GroEL [K04077; EC 5.6.1.7]
groL5 (ElP_15110): chaperonin GroEL [K04077; EC 5.6.1.7]
htpG (ElP_46640): molecular chaperone HtpG [K04079]
